Organism: Caloramator mitchellensis. Proteins placed by automatic annotation (unreviewed entries).

Member: galactokinase (EC 2.7.1.6). Genes: galK (ABG79_00482, A0A0R3JVW6)
  alpha-D-galactose + ATP = alpha-D-galactose 1-phosphate + ADP + H(+) [RHEA:13553]
Member: UDP-glucose--hexose-1-phosphate uridylyltransferase (EC 2.7.7.12). Genes: galT_1 (ABG79_00483, A0A0R3K414)
  alpha-D-galactose 1-phosphate + UDP-alpha-D-glucose = alpha-D-glucose 1-phosphate + UDP-alpha-D-galactose [RHEA:13989]
Member: UDP-glucose 4-epimerase (EC 5.1.3.2). Genes: galE (ABG79_00990, A0A0R3JUK8)
  UDP-alpha-D-glucose = UDP-alpha-D-galactose [RHEA:22168]

Pathway: galactose metabolism (carbohydrate metabolism) in Caloramator mitchellensis.
